Pantothenate and CoA biosynthesis - Curtobacterium flaccumfaciens pv. flaccumfaciens P990
KEGG pathway cqf00770
Organism: Curtobacterium flaccumfaciens pv. flaccumfaciens P990 (Prokaryotes > Bacteria > Actinomycetota > Curtobacterium)
Projected from a reference pathway through KEGG orthologs, so not all of it need apply to this organism.
Class: Metabolism > Metabolism of cofactors and vitamins

Coenzyme A biosynthesis, pantothenate => CoA (module M00120, complete in this genome)
1. Pantothenate => D-4'-Phosphopantothenate. ATP + Pantothenate <=> ADP + D-4'-Phosphopantothenate (R03018, EC 2.7.1.33). Catalysed by type I pantothenate kinase: GBG65_05350.
2. D-4'-Phosphopantothenate => (R)-4'-Phosphopantothenoyl-L-cysteine. CTP + D-4'-Phosphopantothenate + L-Cysteine <=> CMP + Diphosphate + (R)-4'-Phosphopantothenoyl-L-cysteine (R04231, EC 6.3.2.5). Catalysed by phosphopantothenoylcysteine decarboxylase / phosphopantothenate---cysteine ligase: GBG65_01710.
3. (R)-4'-Phosphopantothenoyl-L-cysteine => Pantetheine 4'-phosphate. (R)-4'-Phosphopantothenoyl-L-cysteine <=> Pantetheine 4'-phosphate + CO2 (R03269, EC 4.1.1.36). Catalysed by phosphopantothenoylcysteine decarboxylase / phosphopantothenate---cysteine ligase: GBG65_01710.
4. Pantetheine 4'-phosphate <=> Dephospho-CoA. ATP + Pantetheine 4'-phosphate <=> Diphosphate + Dephospho-CoA (R03035, EC 2.7.7.3). Catalysed by pantetheine-phosphate adenylyltransferase: coaD (GBG65_13830).
5. Dephospho-CoA => CoA. ATP + Dephospho-CoA <=> ADP + CoA (R00130, EC 2.7.1.24). Catalysed by dephospho-CoA kinase: GBG65_15035.

Further reactions
  L-Valine <=> 3-Methyl-2-oxobutanoic acid. L-Valine + 2-Oxoglutarate <=> 3-Methyl-2-oxobutanoic acid + L-Glutamate (R01214, EC 2.6.1.42). Catalysed by branched-chain amino acid aminotransferase: GBG65_00025.
  CoA + Apo-[acyl-carrier protein] => Acyl-carrier protein + Adenosine 3',5'-bisphosphate. CoA + Apo-[acyl-carrier protein] <=> Adenosine 3',5'-bisphosphate + Acyl-carrier protein (R01625, EC 2.7.8.7). Catalysed by holo-[acyl-carrier protein] synthase: GBG65_05330, GBG65_17100.
  Pyruvate => (S)-2-Acetolactate. (S)-2-Acetolactate + CO2 <=> 2 Pyruvate (R00226, EC 2.2.1.6). Catalysed by acetolactate synthase I/II/III large subunit: GBG65_00065; acetolactate synthase I/III small subunit: ilvN (GBG65_00060).
  (S)-2-Acetolactate => (R)-2,3-Dihydroxy-3-methylbutanoate. (R)-2,3-Dihydroxy-3-methylbutanoate + NADP+ <=> (S)-2-Acetolactate + NADPH + H+ (R04439, EC 1.1.1.86). Catalysed by ketol-acid reductoisomerase: ilvC (GBG65_00055).
  (R)-2,3-Dihydroxy-3-methylbutanoate => 3-Methyl-2-oxobutanoic acid. (R)-2,3-Dihydroxy-3-methylbutanoate <=> 3-Methyl-2-oxobutanoic acid + H2O (R04441, EC 4.2.1.9). Catalysed by dihydroxy-acid dehydratase: ilvD (GBG65_00070).
  Pantetheine => Pantetheine 4'-phosphate. ATP + Pantetheine <=> ADP + Pantetheine 4'-phosphate (R02971, EC 2.7.1.33). Catalysed by type I pantothenate kinase: GBG65_05350.
  N-((R)-Pantothenoyl)-L-cysteine => (R)-4'-Phosphopantothenoyl-L-cysteine. ATP + N-((R)-Pantothenoyl)-L-cysteine <=> ADP + (R)-4'-Phosphopantothenoyl-L-cysteine (R04391, EC 2.7.1.33). Catalysed by type I pantothenate kinase: GBG65_05350.

Modules complete in this genome
  Valine/isoleucine biosynthesis, pyruvate => valine / 2-oxobutanoate => isoleucine (M00019)
  Coenzyme A biosynthesis, pantothenate => CoA (M00120)
